A KEGG organism pathway
Organism: Mycobacterium xenopi (Prokaryotes > Bacteria > Actinomycetota > Mycobacterium)
Derived from the reference map by orthology, which does not show that the pathway is active here.

Reactions:
Obtusifoliol => 4alpha-Methyl-5alpha-ergosta-8,14,24(28)-trien-3beta-ol. Obtusifoliol + 3 [Reduced NADPH---hemoprotein reductase] + 3 Oxygen <=> 4alpha-Methyl-5alpha-ergosta-8,14,24(28)-trien-3beta-ol + Formate + 3 [Oxidized NADPH---hemoprotein reductase] + 4 H2O (R05731, EC 1.14.14.154). Catalysed by sterol 14alpha-demethylase: cyp51 (MYXE_06880).
Lanosterol => 4,4-Dimethyl-5alpha-cholesta-8,14,24-trien-3beta-ol. Lanosterol + 3 [Reduced NADPH---hemoprotein reductase] + 3 Oxygen <=> 4,4-Dimethyl-5alpha-cholesta-8,14,24-trien-3beta-ol + Formate + 3 [Oxidized NADPH---hemoprotein reductase] + 4 H2O (R05640, EC 1.14.14.154). Catalysed by sterol 14alpha-demethylase: cyp51.
Lanosterol => 4,4-Dimethyl-5alpha-cholesta-8,14,24-trien-3beta-ol. Lanosterol + 6 Reduced ferredoxin + 6 H+ + 3 Oxygen <=> 4,4-Dimethyl-5alpha-cholesta-8,14,24-trien-3beta-ol + Formate + 6 Oxidized ferredoxin + 4 H2O (R12323, EC 1.14.15.36). Catalysed by sterol 14alpha-demethylase: cyp51.

The pathway described above: Steroid biosynthesis - Mycobacterium xenopi
KEGG pathway mxe00100
Class: Metabolism > Lipid metabolism
